A KEGG organism pathway
Organism: Euwallacea similis (Eukaryotes > Animals > Insects > Coleoptera)
Projected from a reference pathway through KEGG orthologs, so not all of it need apply to this organism.

Reactions:
- (Glc)3 (GlcNAc)2 (Man)9 (PP-Dol)1 + Protein asparagine => Dolichyl diphosphate + (Glc)3 (GlcNAc)2 (Man)9 (Asn)1. Protein asparagine + G00008 <=> Dolichyl diphosphate + G00009 (R05976, EC 2.4.99.18). Catalysed by dolichyl-diphosphooligosaccharide---protein glycosyltransferase: Stt3B (136408550), Stt3A (136417019); dolichyl-diphosphooligosaccharide---protein glycosyltransferase subunit 1 (ribophorin I): 136414735; dolichyl-diphosphooligosaccharide---protein glycosyltransferase subunit 2 (ribophorin II): OstDelta (136408887); dolichyl-diphosphooligosaccharide---protein glycosyltransferase subunit DAD1/OST2: Dad1 (136410827); dolichyl-diphosphooligosaccharide---protein glycosyltransferase subunit DDOST/WBP1: Ost48 (136408001); dolichyl-diphosphooligosaccharide---protein glycosyltransferase subunit MAGT1/TUSC3: Ostgamma (136408297); oligosaccharyltransferase complex subunit OSTC: 136419444; transmembrane protein 258: kud (136419195); dolichyl-diphosphooligosaccharide--protein glycosyltransferase subunit KCP2: 136409516.
- (GlcNAc)2 (Man)9 (Asn)1 => (GlcNAc)2 (Man)8 (Asn)1. H2O + G00011 <=> D-Mannose + G10694 (R06722, EC 3.2.1.209). Catalysed by endoplasmic reticulum Man9GlcNAc2 1,2-alpha-mannosidase: alpha-Man-Ib (136411326).
- (GlcNAc)2 (Man)8 (Asn)1 => (GlcNAc)2 (Man)5 (Asn)1. G10694 + 3 H2O <=> G00012 + 3 D-Mannose (R12479, EC 3.2.1.113). Catalysed by mannosyl-oligosaccharide alpha-1,2-mannosidase: alpha-Man-Ia (136413878).
- (GlcNAc)2 (Man)5 (Asn)1 => (GlcNAc)3 (Man)5 (Asn)1. UDP-N-acetyl-D-glucosamine + G00012 <=> UDP + G00013 (R05983, EC 2.4.1.101). Catalysed by alpha-1,3-mannosyl-glycoprotein beta-1,2-N-acetylglucosaminyltransferase: Mgat1 (136419921).
- (GlcNAc)3 (Man)5 (Asn)1 => (GlcNAc)3 (Man)3 (Asn)1. G00013 + 2 H2O <=> G00014 + 2 alpha-D-Mannose (R05984, EC 3.2.1.114). Catalysed by alpha-mannosidase II: alpha-Man-IIa (136419647).
- (GlcNAc)3 (Man)3 (Asn)1 => (GlcNAc)4 (Man)3 (Asn)1. UDP-N-acetyl-D-glucosamine + G00014 <=> UDP + G00015 (R05985, EC 2.4.1.143). Catalysed by alpha-1,6-mannosyl-glycoprotein beta-1,2-N-acetylglucosaminyltransferase: Mgat2 (136417262).
- (GlcNAc)4 (Man)3 (Asn)1 => Core fucose. GDP-L-fucose + G00015 <=> GDP + Core fucose (R05988, EC 2.4.1.68). Catalysed by glycoprotein 6-alpha-L-fucosyltransferase: FucT6 (136413033).
- (GlcNAc)4 (Man)3 (Xyl)1 (Asn)1 => (GlcNAc)4 (LFuc)1 (Man)3 (Xyl)1 (Asn)1. GDP-L-fucose + G00179 <=> GDP + G13056 (R09318, EC 2.4.1.214). Catalysed by glycoprotein 3-alpha-L-fucosyltransferase: 136414970.
- (GlcNAc)3 (Man)3 (Asn)1 => (GlcNAc)3 (LFuc)1 (Man)3 (Asn)1. GDP-L-fucose + G00014 <=> GDP + G10770 (R09319, EC 2.4.1.68). Catalysed by glycoprotein 6-alpha-L-fucosyltransferase: FucT6.
- (Gal)1 (GlcNAc)3 (LFuc)1 (Man)3 (Asn)1 => (Gal)1 (GlcNAc)2 (LFuc)1 (Man)3 (Asn)1. G13057 + H2O <=> N-Acetyl-D-glucosamine + G13058 (R09323, EC 3.2.1.52). Catalysed by hexosaminidase: 136409036, 136414021.
- (GlcNAc)3 (LFuc)1 (Man)3 (Asn)1 => (GlcNAc)3 (LFuc)2 (Man)3. GDP-L-fucose + G10770 <=> GDP + G05477 (R11318, EC 2.4.1.214). Catalysed by glycoprotein 3-alpha-L-fucosyltransferase: 136414970.
- (GlcNAc)3 (LFuc)2 (Man)3 => (GlcNAc)2 (LFuc)2 (Man)3 (Asn)1. G05477 + H2O <=> G10920 + N-Acetyl-D-glucosamine (R11317, EC 3.2.1.52). Catalysed by beta-hexosaminidase Fdl: Nag3 (136415155), fdl (136417647).
- UDP-N-acetyl-D-glucosamine + N-Acetyl-D-glucosaminyldiphosphodolichol <=> UDP + N,N'-Chitobiosyldiphosphodolichol (R05970, EC 2.4.1.141). Catalysed by beta-1,4-N-acetylglucosaminyltransferase: Alg13 (136408166), 136413877; beta-1,4-N-acetylglucosaminyltransferase: Alg14 (136413453).
- GDP-D-mannose + N,N'-Chitobiosyldiphosphodolichol <=> GDP + G00003 (R05972, EC 2.4.1.142). Catalysed by beta-1,4-mannosyltransferase: Alg1 (136418204).
- GDP-D-mannose + G00003 <=> GDP + G00004 (R05973, EC 2.4.1.132). Catalysed by alpha-1,3/alpha-1,6-mannosyltransferase: Alg2 (136410175).
- UDP-N-acetyl-D-glucosamine + G00015 <=> UDP + G00020 (R05987, EC 2.4.1.145). Catalysed by alpha-1,3-mannosylglycoprotein beta-1,4-N-acetylglucosaminyltransferase A/B: Mgat4a (136417988).
- G00005 + GDP-D-mannose <=> G10526 + GDP (R06127, EC 2.4.1.131). Catalysed by alpha-1,2-mannosyltransferase: Alg11 (136412611).
- G10526 + GDP-D-mannose <=> G00006 + GDP (R06128, EC 2.4.1.131). Catalysed by alpha-1,2-mannosyltransferase: Alg11.
- GDP-D-mannose + G00004 <=> GDP + G00005 (R06238, EC 2.4.1.257). Catalysed by alpha-1,3/alpha-1,6-mannosyltransferase: Alg2.
- Dolichyl phosphate D-mannose + G00006 <=> Dolichyl phosphate + G10595 (R06258, EC 2.4.1.258). Catalysed by alpha-1,3-mannosyltransferase: Alg3 (136412340).
- Dolichyl phosphate D-mannose + G10596 <=> Dolichyl phosphate + G10597 (R06260, EC 2.4.1.260). Catalysed by alpha-1,6-mannosyltransferase: Alg12 (136411145).
- Dolichyl phosphate D-mannose + G10597 <=> Dolichyl phosphate + G00007 (R06261, EC 2.4.1.261). Catalysed by alpha-1,2-mannosyltransferase: Alg9 (136419441).

Interactions and regulation (reference wiring, genes placed by orthology):
- Key: -> activation, -| inhibition, => induced expression, =| repressed expression, --- binding, -+- dissociation, ..> indirect effect, -/- lost interaction, ... state change.
- alpha-Man-Ib is linked to alpha-Man-Ia (relation type not given)
- alpha-Man-Ia is linked to Mgat1 (relation type not given)
- Mgat1 is linked to alpha-Man-IIa (relation type not given)
- alpha-Man-IIa is linked to Mgat2 (relation type not given)
- 136414970 [glycoprotein 3-alpha-L-fucosyltransferase] is linked to Hexo1 group (Hexo1, 136410876 [HEXA_B], 136410928 [HEXA_B], 136415167 [HEXA_B]) (relation type not given)

Other genes on the map:
- 136410876: beta-hexosaminidase subunit beta-like isoform X1 [K12373; EC 3.2.1.52]
- 136410928: beta-hexosaminidase subunit alpha-like [K12373; EC 3.2.1.52]
- 136415167: chitooligosaccharidolytic beta-N-acetylglucosaminidase-like [K12373; EC 3.2.1.52]
- Hexo1 (136420123): (RefSeq) chitooligosaccharidolytic beta-N-acetylglucosaminidase [K12373; EC 3.2.1.52]

This pathway is Various types of N-glycan biosynthesis - Euwallacea similis.
KEGG pathway esim00513
Class: Metabolism > Glycan biosynthesis and metabolism

Modules complete in this genome:
- N-glycosylation by oligosaccharyltransferase (M00072)
